A KEGG organism pathway
Organism: Lentilactobacillus laojiaonis (Prokaryotes > Bacteria > Bacilli > Lentilactobacillus)
Projected from a reference pathway through KEGG orthologs, so not all of it need apply to this organism.
Only part of this genome's gene assignments is listed here.

[Reactions]
  L-Homoserine => O-Phospho-L-homoserine. ATP + L-Homoserine <=> ADP + O-Phospho-L-homoserine (R01771, EC 2.7.1.39). Catalysed by homoserine kinase: thrB (LHL71_04955).
  Glycine <=> L-Serine. 5,10-Methylenetetrahydrofolate + Glycine + H2O <=> Tetrahydrofolate + L-Serine (R00945, EC 2.1.2.1). Catalysed by glycine hydroxymethyltransferase: LHL71_04230.
  3-Phospho-D-glycerate <=> 3-Phosphonooxypyruvate. 3-Phospho-D-glycerate + NAD+ <=> 3-Phosphonooxypyruvate + NADH + H+ (R01513, EC 1.1.1.95). Catalysed by D-3-phosphoglycerate dehydrogenase / 2-oxoglutarate reductase: LHL71_00410.
  2-Phospho-D-glycerate <=> 3-Phospho-D-glycerate (R01518, EC 5.4.2.11). Catalysed by 2,3-bisphosphoglycerate-dependent phosphoglycerate mutase: LHL71_04865, LHL71_05705.

The pathway described above: Glycine, serine and threonine metabolism - Lentilactobacillus laojiaonis
KEGG pathway llao00260
Class: Metabolism > Amino acid metabolism
